Coenzyme metabolism > chlorophyll metabolism > chlorophyll biosynthesis > divinyl chlorophyllide-a 8-vinyl-reductase (DVR)
Lotus japonicus, MapMan bin assignment (MapMan store resource 543)

Identifier: 7.13.1.7
Parent bin: Coenzyme metabolism > chlorophyll metabolism > chlorophyll biosynthesis

Genes assigned to this bin (1):
- lotjagi6g1v0306300
